AMP biosynthesis via de novo pathway in Rahnella contaminans

Class: Purine metabolism. Proteins placed by automatic annotation (unreviewed entries).

Sub-pathway: AMP from IMP
Step 1 of 2: adenylosuccinate synthase (EC 6.3.4.4). Genes: purA (GW579_09455, A0A6M2B4W0)
  IMP + L-aspartate + GTP = N(6)-(1,2-dicarboxyethyl)-AMP + GDP + phosphate + 2 H(+) [RHEA:15753]
Step 2 of 2: adenylosuccinate lyase (EC 4.3.2.2). Genes: purB (GW579_14530, A0A6M2B6M3)
  N(6)-(1,2-dicarboxyethyl)-AMP = fumarate + AMP [RHEA:16853]
  (2S)-2-[5-amino-1-(5-phospho-beta-D-ribosyl)imidazole-4-carboxamido]succinate = 5-amino-1-(5-phospho-beta-D-ribosyl)imidazole-4-carboxamide + fumarate [RHEA:23920]

Not placed at a step:
Other members. Genes: GW579_02615 (A0A6M2AYE7)
